Organism: Capnocytophaga canimorsus Cc5, genome GCF_000220625.1 (Bacteroidota); 5 of 8 orthologous groups of one pathway present.

- PlsC, 1-acyl-sn-glycerol-3-phosphate acyltransferase (COG0204; EC 2.3.1.51): CCAN_RS07265 (WP_013997639.1, 244 aa), CCAN_RS08040 (WP_081461662.1, 291 aa), CCAN_RS09585 (WP_013998124.1, 242 aa)
  a 1-acyl-sn-glycero-3-phosphate + an acyl-CoA = a 1,2-diacyl-sn-glycero-3-phosphate + CoA
- CdsA, CDP-diglyceride synthetase (COG0575; EC 2.7.7.41): CCAN_RS03495 (WP_013996839.1, 274 aa)
  a 1,2-diacyl-sn-glycero-3-phosphate + CTP + H(+) = a CDP-1,2-diacyl-sn-glycerol + diphosphate
- Cls, Phosphatidylserine/phosphatidylglycerophosphate/cardiolipin synthase (COG1502; EC 2.7.8.8): CCAN_RS00390 (WP_172916342.1, 77 aa)
  a CDP-1,2-diacyl-sn-glycerol + L-serine = a 1,2-diacyl-sn-glycero-3-phospho-L-serine + CMP + H(+)
- Psd, Phosphatidylserine decarboxylase (COG0688; EC 4.1.1.65): CCAN_RS03500 (WP_013996840.1, 226 aa)
  a 1,2-diacyl-sn-glycero-3-phospho-L-serine + H(+) = a 1,2-diacyl-sn-glycero-3-phosphoethanolamine + CO2
- PgpB, Membrane-associated phospholipid phosphatase (COG0671; EC 3.1.3.27): CCAN_RS02905 (WP_013996719.1, 188 aa), CCAN_RS06865 (WP_013997557.1, 190 aa), CCAN_RS08050 (WP_013997797.1, 282 aa)
  a 1,2-diacyl-sn-glycero-3-phospho-(1'-sn-glycero-3'-phosphate) + H2O = a 1,2-diacyl-sn-glycero-3-phospho-(1'-sn-glycerol) + phosphate
Not found in this genome: PlsB (COG2937), PgsA (COG0558), PgpA (COG1267)

Pathway or system: Phospholipid biosynthesis.
